Glyoxylate cycle in Corynebacterium gallinarum

Class: Carbohydrate metabolism. Proteins placed by automatic annotation (unreviewed entries).

Sub-pathway: (S)-malate from isocitrate
Step 2 of 2: malate synthase (EC 2.3.3.9). Genes: glcB (H9627_01940, A0A8I0HPL1)
  glyoxylate + acetyl-CoA + H2O = (S)-malate + CoA + H(+) [RHEA:18181]
